Taurine biosynthesis in Ciconia maguari

Class: Organosulfur biosynthesis. Proteins placed by automatic annotation (unreviewed entries).

Sub-pathway: hypotaurine from L-cysteine
Step 1 of 2: cysteine dioxygenase (EC 1.13.11.20). Genes: Cdo1 (CICMAG_R11068, A0A7L0AYM2)
  L-cysteine + O2 = 3-sulfino-L-alanine + H(+) [RHEA:20441]
